Pyridoxal 5'-phosphate salvage in Herbidospora solisilvae

Class: Cofactor metabolism. Proteins placed by automatic annotation (unreviewed entries).

Sub-pathway: pyridoxal 5'-phosphate from pyridoxine 5'-phosphate
Step 1 of 1: pyridoxal 5'-phosphate synthase (EC 1.4.3.5). Genes: pdxH (GT755_27720, A0A7C9JYQ3)
  pyridoxine 5'-phosphate + O2 = pyridoxal 5'-phosphate + H2O2 [RHEA:15149]
  pyridoxamine 5'-phosphate + O2 + H2O = pyridoxal 5'-phosphate + H2O2 + NH4(+) [RHEA:15817]
